Pathway: beta-Lactam resistance - Tsuneonella flava
KEGG pathway tfv01501
Organism: Tsuneonella flava (Prokaryotes > Bacteria > Alphaproteobacteria > Tsuneonella)
The steps and any description are KEGG's general ones. This genome's genes are matched to them by orthology.
Class: Human Diseases > Drug resistance: antimicrobial

Interactions and regulation (reference wiring, genes placed by orthology)
* Key: -> activation, -| inhibition, => induced expression, =| repressed expression, --- binding, -+- dissociation, ..> indirect effect, -/- lost interaction, ... state change.
* bla/IDJ81_01405 [penP] -| beta-Lactam antibiotics
* beta-Lactam antibiotics -| IDJ81_01290 [mrcA]/IDJ81_11400 [mrcA]; mrdA; IDJ81_07735 [ftsI]; the complex of IDJ81_00270 [acrB] group (IDJ81_00270 [acrB], IDJ81_00515 [acrB], IDJ81_00690 [acrB], IDJ81_03710 [acrB]) + IDJ81_00275 [acrA] group (IDJ81_00275 [acrA], IDJ81_00520 [acrA], IDJ81_00695 [acrA], IDJ81_03705 [acrA]) + IDJ81_00540 [tolC] group (IDJ81_00540 [tolC], IDJ81_02800 [tolC], IDJ81_14660 [tolC], IDJ81_00265 [oprM], IDJ81_00685 [oprM], IDJ81_04135 [oprM])
* beta-Lactam antibiotics -> IDJ81_04160 [ampG]/IDJ81_10070 [ampG]; IDJ81_01620 [oppA] (indirect effect)
* beta-Lactam antibiotics -> IDJ81_12335 [blaR1]
* IDJ81_12335 [blaR1] -| IDJ81_12340 [blaI]
* IDJ81_12340 [blaI] =| bla/IDJ81_01405 [penP]
* IDJ81_01620 [oppA] -> nagZ (indirect effect)
* nagZ -| IDJ81_12340 [blaI] (indirect effect)
* IDJ81_04160 [ampG]/IDJ81_10070 [ampG] -> nagZ (indirect effect)
* bla -| beta-Lactam antibiotics

Genes
* IDJ81_04160: permease [K08218]
* IDJ81_10070: MFS transporter [K08218]
* nagZ (IDJ81_14710): beta-N-acetylhexosaminidase [K01207; EC 3.2.1.52]
* IDJ81_01620: ABC transporter substrate-binding protein [K15580]
* IDJ81_12335: M56 family metallopeptidase [K02172]
* IDJ81_12340: BlaI/MecI/CopY family transcriptional regulator [K02171]
* IDJ81_01405: serine hydrolase [K17836; EC 3.5.2.6]
* bla (IDJ81_13940): class A beta-lactamase [K17836; EC 3.5.2.6]
* IDJ81_00275: efflux RND transporter periplasmic adaptor subunit [K03585]
* IDJ81_00520: efflux RND transporter periplasmic adaptor subunit [K03585]
* IDJ81_00695: efflux RND transporter periplasmic adaptor subunit [K03585]
* IDJ81_03705: efflux RND transporter periplasmic adaptor subunit [K03585]
* IDJ81_00270: efflux RND transporter permease subunit [K18138]
* IDJ81_00515: efflux RND transporter permease subunit [K18138]
* IDJ81_00690: multidrug efflux RND transporter permease subunit [K18138]
* IDJ81_03710: efflux RND transporter permease subunit [K18138]
* IDJ81_00265: efflux transporter outer membrane subunit [K18139]
* IDJ81_00685: efflux transporter outer membrane subunit [K18139]
* IDJ81_04135: efflux transporter outer membrane subunit [K18139]
* IDJ81_00540: TolC family protein [K12340]
* IDJ81_02800: TolC family outer membrane protein [K12340]
* IDJ81_14660: TolC family protein [K12340]
* IDJ81_01290: PBP1A family penicillin-binding protein [K05366; EC 2.4.99.28, 3.4.16.4]
* IDJ81_11400: transglycosylase domain-containing protein [K05366; EC 2.4.99.28, 3.4.16.4]
* mrdA (IDJ81_11710): penicillin-binding protein 2 [K05515; EC 3.4.16.4]
* IDJ81_07735: penicillin-binding protein 2 [K03587; EC 3.4.16.4]
* bla (IDJ81_12380): subclass B3 metallo-beta-lactamase [K17837; EC 3.5.2.6]

Modules complete in this genome
* beta-Lactam resistance, Bla system (M00627)
